# Tmem61
Organism: Mus musculus (translated from human by orthology)
Evidence: text mining, prediction, high-throughput screens or automatic expansion of pathway diagrams; not curated as such by hand
Identifier: A0A5F8MPC2

Text-mined or predicted regulation:
1. Transcription factors without a cited paper, each regulates transcription of Tmem61: Ascl1 [ReMap, DoRothEA confidence D]; Cebpa, Ctcf, Esr1, Fos, Stat1, Tfap2c [PAZAR, DoRothEA confidence D]; Egr1 [JASPAR, PAZAR, DoRothEA confidence C]